Carbohydrate-active enzymes of one genome, by CAZy family (locus or protein name [GenBank protein]).
Glycoside Hydrolases (GH) in 63 proteins; GlycosylTransferases (GT) in 47 proteins; Polysaccharide Lyases (PL) in 1 proteins; Carbohydrate Esterases (CE) in 5 proteins; Carbohydrate-Binding Modules (CBM) in 12 proteins

GH1
  HJX04_13535 [QJK97163.1]
  HJX04_05615 [QJK95753.1]
  HJX04_17720 [QJK97921.1]
  HJX04_06755 [QJK95957.1]
  HJX04_12165 [QJK96909.1]
  HJX04_04535 [QJK95546.1]
  HJX04_05530 [QJK95736.1]
  HJX04_04105 [QJK95469.1]
  HJX04_08450 (AscB) [QJK96261.1]
GH2
  HJX04_14100 [QJK97264.1]
GH3
  HJX04_16405 (NagZ) [QJK97685.1]
  HJX04_08485 (BglX) [QJK96268.1]
GH4
  HJX04_24335 [QJK99127.1]
  HJX04_00480 [QJK94796.1]
  HJX04_00105 [QJK94728.1]
  HJX04_13655 [QJK97185.1]
  HJX04_15705 [QJK97555.1]
  HJX04_23575 [QJK98990.1]
GH5+CBM35
  HJX04_05525 [QJK95735.1]
GH8
  HJX04_01160 [QJK94920.1]
GH13
  HJX04_23565 (TreC) [QJK98988.1]
  HJX04_12830 [QJK97034.1]
  HJX04_00915 [QJK94876.1]
  HJX04_09740 (AmyA) [QJK96485.1]
GH18
  HJX04_15880 [QJK97590.1]
GH19
  HJX04_07545 [QJK96089.1]
GH23
  HJX04_10360 (EmtA) [QJK96596.1]
  HJX04_09365 [QJK96422.1]
  HJX04_06440 (MltF) [QJK95897.1]
  HJX04_22420 (SltY) [QJK98783.1]
  HJX04_03760 (MltC) [QJK95404.1]
  HJX04_24645 [QJK99186.1]
GH23+CBM50+CBM50
  HJX04_21165 (MltD) [QJK98556.1]
GH31
  HJX04_00470 (YicI) [QJK94794.1]
  HJX04_17695 [QJK97916.1]
GH32
  HJX04_04475 [QJK99525.1]
  HJX04_19535 [QJK98248.1]
GH36
  HJX04_25880 [QJK99401.1]
GH37
  HJX04_01265 (TreF) [QJK94937.1]
  HJX04_10370 [QJK96598.1]
GH42
  HJX04_19990 [QJK98334.1]
  HJX04_23770 [QJK99027.1]
GH43
  HJX04_08815 [QJK96326.1]
  HJX04_21755 [QJK98655.1]
GH43+CBM91
  HJX04_23195 [QJK98921.1]
  HJX04_03665 [QJK95387.1]
GH53
  HJX04_19995 [QJK98335.1]
GH77
  HJX04_01685 (MalQ) [QJK95018.1]
GH78
  HJX04_12905 [QJK97048.1]
  HJX04_12565 [QJK96986.1]
GH102
  HJX04_04980 (MltA) [QJK95631.1]
GH103
  HJX04_05705 (MltB) [QJK95771.1]
GH104
  HJX04_07310 [QJK99549.1]
GH105
  HJX04_09905 [QJK96510.1]
GH186
  HJX04_16620 (MdoG) [QJK97721.1]
  HJX04_12255 [QJK96927.1]
GHnc
  HJX04_00920 [QJK94877.1]
  HJX04_16450 (YceG) [QJK97693.1]
GT2
  HJX04_08885 [QJK96340.1]
  HJX04_00720 [QJK94840.1]
  HJX04_21005 [QJK98526.1]
  HJX04_08810 [QJK96325.1]
  HJX04_08905 [QJK96344.1]
  HJX04_24275 (PgaC) [QJK99116.1]
  HJX04_16615 (MdoH) [QJK97720.1]
  HJX04_01380 (ArnC) [QJK94960.1]
  HJX04_01190 (BcsA) [QJK99498.1]
  HJX04_00785 [QJK94853.1]
  HJX04_08805 [QJK96324.1]
  HJX04_08895 [QJK96342.1]
  HJX04_00710 [QJK94838.1]
GT4
  HJX04_08890 [QJK96341.1]
  HJX04_08820 [QJK96327.1]
  HJX04_16965 [QJK97780.1]
  HJX04_00725 [QJK94841.1]
  HJX04_00730 [QJK94842.1]
  HJX04_21015 [QJK98528.1]
  HJX04_21010 [QJK98527.1]
GT5
  HJX04_01635 (GlgA) [QJK95008.1]
GT9
  HJX04_00765 (RfaF) [QJK94849.1]
  HJX04_00735 (RfaQ) [QJK94843.1]
  HJX04_00760 (RfaC) [QJK94848.1]
GT14
  HJX04_08825 [QJK96328.1]
GT19
  HJX04_21320 (LpxB) [QJK98580.1]
GT20
  HJX04_09890 (OtsA) [QJK96507.1]
GT26
  HJX04_25415 (RffM) [QJK99317.1]
GT28
  HJX04_21855 (MurG) [QJK98675.1]
GT30
  HJX04_00715 (WaaA) [QJK94839.1]
GT35
  HJX04_01640 (GlgP) [QJK95009.1]
  HJX04_01680 (MalP) [QJK95017.1]
GT51
  HJX04_06605 (PbpC) [QJK95929.1]
  HJX04_02630 (MtgA) [QJK95199.1]
  HJX04_21475 (MrcB) [QJK98609.1]
  HJX04_01780 (MrcA) [QJK95037.1]
GT56
  HJX04_25425 [QJK99319.1]
GT73
  HJX04_00755 [QJK94847.1]
GT83
  HJX04_01395 (ArnT) [QJK94963.1]
GT111+GT8
  HJX04_08875 [QJK96338.1]
GT119
  HJX04_21860 (FtsW) [QJK98676.1]
  HJX04_18710 (MrdB) [QJK98091.1]
GT120
  HJX04_25420 (WzyE) [QJK99318.1]
GT121
  HJX04_00750 [QJK94846.1]
GT124
  HJX04_08800 [QJK96323.1]
GTnc
  HJX04_08830 [QJK96329.1]
PL22
  HJX04_04440 [QJK95529.1]
CE4
  HJX04_13120 (PuuE) [QJK97087.1]
CE4+GH153
  HJX04_24270 (PgaB) [QJK99115.1]
CE8
  HJX04_18030 [QJK97980.1]
CE9
  HJX04_18550 (NagA) [QJK98068.1]
CE11
  HJX04_21825 (LpxC) [QJK98669.1]
CBM34+GH13
  HJX04_20450 (MalZ) [QJK98423.1]
CBM48+GH13
  HJX04_01620 (GlgB) [QJK95005.1]
  HJX04_01625 (GlgX) [QJK95006.1]
CBM50
  HJX04_13450 (LysM) [QJK97149.1]
  HJX04_04180 [QJK95482.1]
  HJX04_05305 (NlpD) [QJK95692.1]
  HJX04_09995 (MepM) [QJK96528.1]
CBM50+GH23
  HJX04_10565 [QJK96630.1]

The entry described above is Klebsiella pneumoniae C16KP0129.